# Benzoate degradation - Flavihumibacter fluvii
KEGG pathway flc00362
Organism: Flavihumibacter fluvii (Prokaryotes > Bacteria > Bacteroidota > Flavihumibacter)
Projected from a reference pathway through KEGG orthologs, so not all of it need apply to this organism.
Class: Metabolism > Xenobiotics biodegradation and metabolism

## Reactions
  3-Oxoadipyl-CoA => Succinyl-CoA + Acetyl-CoA. Succinyl-CoA + Acetyl-CoA <=> CoA + 3-Oxoadipyl-CoA (R00829, EC 2.3.1.16). Catalysed by acetyl-CoA acyltransferase: KJS93_21105.
  3,4-Dihydroxybenzoate => 3-Carboxy-cis,cis-muconate. 3,4-Dihydroxybenzoate + Oxygen <=> 3-Carboxy-cis,cis-muconate (R01631, EC 1.13.11.3). Catalysed by protocatechuate 3,4-dioxygenase, beta subunit: KJS93_11740.
  3-Hydroxypimeloyl-CoA => 3-Oxopimeloyl-CoA. 3-Hydroxypimeloyl-CoA + NAD+ <=> 3-Oxopimeloyl-CoA + NADH + H+ (R05305, EC 1.1.1.35). Catalysed by 3-hydroxyacyl-CoA dehydrogenase: KJS93_21380.
  3-Oxopimeloyl-CoA => Glutaryl-CoA. 3-Oxopimeloyl-CoA + CoA <=> Glutaryl-CoA + Acetyl-CoA (R05586, EC 2.3.1.16). Catalysed by acetyl-CoA acyltransferase: KJS93_21105.
  Glutaryl-CoA => Crotonoyl-CoA. Glutaryl-CoA + Electron-transferring flavoprotein <=> Crotonoyl-CoA + Reduced electron-transferring flavoprotein + CO2 (R02488, EC 1.3.8.6). Catalysed by glutaryl-CoA dehydrogenase: KJS93_01345.
  (S)-3-Hydroxybutanoyl-CoA => Acetoacetyl-CoA. (S)-3-Hydroxybutanoyl-CoA + NADP+ <=> Acetoacetyl-CoA + NADPH + H+ (R01976, EC 1.1.1.157). Catalysed by 3-hydroxybutyryl-CoA dehydrogenase: KJS93_09850, KJS93_19550, KJS93_01305.
  Acetoacetyl-CoA => Acetyl-CoA. 2 Acetyl-CoA <=> CoA + Acetoacetyl-CoA (R00238, EC 2.3.1.16, 2.3.1.9). Catalysed by acetyl-CoA C-acetyltransferase: KJS93_06005; acetyl-CoA acyltransferase: KJS93_21105.
